Pathway: Biotin metabolism - Edaphobacter paludis
KEGG pathway epl00780
Organism: Edaphobacter paludis (Prokaryotes > Bacteria > Acidobacteriota > Edaphobacter)
Derived from the reference map by orthology, which does not show that the pathway is active here.
Only part of this genome's gene assignments is listed here.
Class: Metabolism > Metabolism of cofactors and vitamins

Pimeloyl-ACP biosynthesis, BioC-BioH pathway, malonyl-ACP => pimeloyl-ACP (module M00572, partly present)
(1) Malonyl-[acyl-carrier protein] => Malonyl-[acp] methyl ester. Reaction R09543.
(2) Malonyl-[acp] methyl ester => 3-Ketoglutaryl-[acp] methyl ester. Malonyl-[acp] methyl ester + Malonyl-[acyl-carrier protein] <=> 3-Ketoglutaryl-[acp] methyl ester + CO2 + Acyl-carrier protein (R10115, EC 2.3.1.179). Catalysed by 3-oxoacyl-[acyl-carrier-protein] synthase II: fabF (P4G45_16400).
(3) 3-Ketoglutaryl-[acp] methyl ester => 3-Hydroxyglutaryl-[acp] methyl ester. 3-Ketoglutaryl-[acp] methyl ester + NADPH + H+ <=> 3-Hydroxyglutaryl-[acp] methyl ester + NADP+ (R10116, EC 1.1.1.100). Catalysed by 3-oxoacyl-[acyl-carrier protein] reductase: fabG (P4G45_13120).
(4) 3-Hydroxyglutaryl-[acp] methyl ester => Enoylglutaryl-[acp] methyl ester. 3-Hydroxyglutaryl-[acp] methyl ester <=> Enoylglutaryl-[acp] methyl ester + H2O (R10117, EC 4.2.1.59). Catalysed by 3-hydroxyacyl-[acyl-carrier-protein] dehydratase: fabZ (P4G45_02020).
(5) Enoylglutaryl-[acp] methyl ester => Glutaryl-[acp] methyl ester. Reaction R10118.
(6) Glutaryl-[acp] methyl ester => 3-Ketopimeloyl-[acp] methyl ester. Glutaryl-[acp] methyl ester + Malonyl-[acyl-carrier protein] <=> 3-Ketopimeloyl-[acp] methyl ester + CO2 + Acyl-carrier protein (R10119, EC 2.3.1.179). Catalysed by 3-oxoacyl-[acyl-carrier-protein] synthase II: fabF.
(7) 3-Ketopimeloyl-[acp] methyl ester => 3-Hydroxypimeloyl-[acp] methyl ester. 3-Ketopimeloyl-[acp] methyl ester + NADPH + H+ <=> 3-Hydroxypimeloyl-[acp] methyl ester + NADP+ (R10120, EC 1.1.1.100). Catalysed by 3-oxoacyl-[acyl-carrier protein] reductase: fabG.
(8) 3-Hydroxypimeloyl-[acp] methyl ester => Enoylpimeloyl-[acp] methyl ester. 3-Hydroxypimeloyl-[acp] methyl ester <=> Enoylpimeloyl-[acp] methyl ester + H2O (R10121, EC 4.2.1.59). Catalysed by 3-hydroxyacyl-[acyl-carrier-protein] dehydratase: fabZ.
(9) Enoylpimeloyl-[acp] methyl ester => Pimeloyl-[acyl-carrier protein] methyl ester. Reaction R10122.
(10) Pimeloyl-[acyl-carrier protein] methyl ester => Pimeloyl-[acyl-carrier protein]. Reaction R09725.
